Citric acid cycle in Bacillus halotolerans RRC 101
Subsystem of AGORA2 Bacillus halotolerans RRC 101, a genome-scale metabolic model of Bacillus halotolerans RRC 101, version 2.01. It holds 18 reactions and 29 genes.

reaction | equation | compartment | EC | gene rule | PMID
ACITL: ATP-Citrate Lyase | ATP + Citrate + Coenzyme A -> Acetyl-CoA + ADP + Oxaloacetate + hydrogenphosphate | cytosol | 2.3.3.8, 4.1.3.6 | WP_024122947.1 or WP_024123316.1 or WP_024123283.1 or L236_RS0117420 | -
OAASr: Oxaloacetate synthase, reversible | Citrate + Coenzyme A + proton <-> Acetyl-CoA + Water + Oxaloacetate | cytosol | 2.3.3.1, 2.3.3.3, 4.1.3.7 | (L236_RS0104295 or L236_RS0114540) or (L236_RS0114070 or WP_024122383.1) | -
MDH: Malate Dehydrogenase | L-malate + Nicotinamide adenine dinucleotide <-> proton + Nicotinamide adenine dinucleotide - reduced + Oxaloacetate | cytosol | 1.1.1.299, 1.1.1.37 | (L236_RS0114530 or WP_024122454.1) or (WP_024122454.1 or L236_RS0114530) | -
OAACLi: ITP oxaloacetate carboxy lyase adding ITP phosphoenolpyruvate forming, irreversible | ITP(3-) + Oxaloacetate -> Carbon dioxide + IDP(3-) + Phosphoenolpyruvate | cytosol | - | WP_024121356.1 or L236_RS0107910 | -
PPCKr: phosphoenolpyruvate carboxykinase | ATP + Oxaloacetate <-> ADP + Carbon dioxide + Phosphoenolpyruvate | cytosol | 4.1.1.49 | L236_RS0115275 | -
ACONTa: aconitase (half-reaction A, Citrate hydro-lyase) | Citrate <-> cis-Aconitate + Water | cytosol | 4.2.1.3 | L236_RS0109290 and L236_RS0109290 | -
ACONTb: aconitase (half-reaction B, Isocitrate hydro-lyase) | cis-Aconitate + Water <-> Isocitrate | cytosol | 4.2.1.3 | L236_RS0109290 and L236_RS0109290 | -
SUCD4: succinate dehyrdogenase | Flavin adenine dinucleotide reduced + Ubiquinone-8 <-> Flavin adenine dinucleotide oxidized + Ubiquinol-8 | cytosol | 1.3.99.1 | ((L236_RS0114165 or WP_024122398.1) and L236_RS0114160) or (L236_RS0114170 or WP_003237652.1) | -
3CARLPDH: 3-Carboxy-1-hydroxypropyl-ThPP:lipoamide | 3-Carboxy-1-hydroxypropyl-ThPP + lipoamide <-> S-Succinyldihydrolipoamide + Thiamine diphosphate | cytosol | 1.2.4.2 | L236_RS0110100 | -
r0163c: 2-oxoglutarate dehydrogenase | 2-Oxoglutarate + proton + Thiamine diphosphate -> 3-Carboxy-1-hydroxypropyl-ThPP + Carbon dioxide | cytosol | 1.2.4.2 | L236_RS0110100 | -
FRD2: fumarate reductase | Fumarate + Menaquinol 8 -> Menaquinone 8 + Succinate | cytosol | 1.3.99.1 | (WP_024122398.1 or L236_RS0114165) or unknown genes and (L236_RS0114170 or WP_003237652.1)) or ((WP_024122398.1 or L236_RS0114165) and L236_RS0114160) | -
SUCD1: succinate dehydrogenase | Flavin adenine dinucleotide oxidized + Succinate <-> Flavin adenine dinucleotide reduced + Fumarate | cytosol | 1.3.5.2 | (WP_024122398.1 or L236_RS0114165) and L236_RS0114160 and (L236_RS0114170 or WP_003237652.1) | -
FRD3: fumarate reductase | 2-Demethylmenaquinol 8 + Fumarate -> 2-Demethylmenaquinone 8 + Succinate | cytosol | 1.3.99.1 | (L236_RS0114165 or WP_024122398.1) or unknown genes and (L236_RS0114170 or WP_003237652.1) and unknown gene) or (L236_RS0114160 and (L236_RS0114165 or WP_024122398.1)) | -
SUCDi: succinate dehydrogenase (irreversible) | Ubiquinone-8 + Succinate -> Fumarate + Ubiquinol-8 | cytosol | 1.3.5.2 | (L236_RS0114165 or WP_024122398.1) or (unknown gene and (L236_RS0114170 or WP_003237652.1) and unknown genes or ((L236_RS0114165 or WP_024122398.1) and L236_RS0114160) | -
FUM: Fumarase | Fumarate + Water <-> L-malate | cytosol | 4.2.1.2 | L236_RS0116590 or L236_RS0113150 | -
ME1: malic enzyme (NAD) | L-malate + Nicotinamide adenine dinucleotide -> Carbon dioxide + Nicotinamide adenine dinucleotide - reduced + Pyruvate | cytosol | 1.1.1.38 | WP_024123183.1 or L236_RS0114935 or WP_024122526.1 or L236_RS0118775 | -
SUCOAS: succinyl-CoA synthetase (ADP-forming) | ATP + Coenzyme A + Succinate <-> ADP + hydrogenphosphate + Succinyl-CoA | cytosol | 6.2.1.5 | L236_RS0108110 and L236_RS0108105 | -
r0556ci: succinyl-CoA:enzyme N6-(dihydrolipoyl)lysine S-succinyltransferase, irreversible | dihydrolipoamide + Succinyl-CoA -> S-Succinyldihydrolipoamide + Coenzyme A | cytosol | - | L236_RS0110095 | -

Genes: L236_RS0110100, WP_024122947.1, WP_024123316.1, WP_024123283.1, L236_RS0117420, L236_RS0109290, WP_024122398.1, L236_RS0114165, L236_RS0114170, WP_003237652.1, L236_RS0114160, L236_RS0116590, L236_RS0113150, L236_RS0114530, WP_024122454.1, WP_024123183.1, L236_RS0114935, WP_024122526.1, L236_RS0118775, WP_024121356.1, L236_RS0107910, L236_RS0104295, L236_RS0114540, L236_RS0114070, WP_024122383.1, L236_RS0115275, L236_RS0108110, L236_RS0108105, L236_RS0110095